Organism: Pseudooceanicola albus. Proteins placed by automatic annotation (unreviewed entries).

Sub-pathway: pyridoxal 5'-phosphate from pyridoxine 5'-phosphate
Step 1 of 1: pyridoxal 5'-phosphate synthase (EC 1.4.3.5). Genes: pdxH (GR170_22515, A0A6L7GCT8)
  pyridoxine 5'-phosphate + O2 = pyridoxal 5'-phosphate + H2O2 [RHEA:15149]
  pyridoxamine 5'-phosphate + O2 + H2O = pyridoxal 5'-phosphate + H2O2 + NH4(+) [RHEA:15817]

Pathway: pyridoxal 5'-phosphate salvage (cofactor metabolism) in Pseudooceanicola albus.
